UDP-alpha-D-xylose biosynthesis in Amycolatopsis orientalis

Class: Nucleotide-sugar biosynthesis. Proteins placed by automatic annotation (unreviewed entries).

Other members. Genes: SD37_16260 (A0A193BXV2)
